Organism: Phyllostachys edulis
Source: MapMan bin assignment (PLAZA 5.0)

TRNA pseudouridine synthase (8):
PH02Gene31694, PH02Gene37139, PH02Gene40270, PH02Gene08517, PH02Gene26499, PH02Gene50717, PH02Gene13416, PH02Gene20122

TRNA pseudouridine synthase (1):
PH02Gene25766

TRNA pseudouridine synthase (4):
PH02Gene00711 PH02Gene08478 PH02Gene11779 PH02Gene43603

Dual-specificity tRNA/rRNA pseudouridine synthase (9):
PH02Gene40246 PH02Gene31921 PH02Gene37286 PH02Gene07075 PH02Gene45088 PH02Gene13513 PH02Gene07386 PH02Gene12382 PH02Gene23562

TRNA pseudouridine synthase (3):
PH02Gene33302, PH02Gene06634, PH02Gene00524

MapMan bin: RNA processing > RNA modification > pseudouridylation
Identifier: 16.5.3
Parent bin: RNA processing > RNA modification
Child terms with annotated genes: RNA processing > RNA modification > pseudouridylation > tRNA pseudouridine synthase (TruA) (8); RNA processing > RNA modification > pseudouridylation > tRNA pseudouridine synthase (TruB) (1); RNA processing > RNA modification > pseudouridylation > tRNA pseudouridine synthase (TruD) (4); RNA processing > RNA modification > pseudouridylation > dual-specificity tRNA/rRNA pseudouridine synthase (RluA) (9); RNA processing > RNA modification > pseudouridylation > tRNA pseudouridine synthase (Pus10) (3)
